Protein homeostasis > ubiquitin-proteasome system > ubiquitin-fold protein conjugation > CULLIN-based E3 ubiquitin ligase activities > CUL1-based/SCF E3 ubiquitin ligase complexes > F-BOX regulatory substrate adaptor activities > substrate adaptor
Solanum tuberosum, MapMan bin assignment (Mercator4 v7, UniTato)

Identifier: 19.2.2.12.3.3.57
Parent bin: Protein homeostasis > ubiquitin-proteasome system > ubiquitin-fold protein conjugation > CULLIN-based E3 ubiquitin ligase activities > CUL1-based/SCF E3 ubiquitin ligase complexes > F-BOX regulatory substrate adaptor activities

Genes assigned to this bin (1):
- Soltu.DM.04G032540
